Organism: Cyphomyrmex costatus. Proteins placed by automatic annotation (unreviewed entries).

Sub-pathway: phosphatidylethanolamine from CDP-diacylglycerol
Step 2 of 2: phosphatidylserine decarboxylase (EC 4.1.1.65). Genes: ALC62_05938 (A0A195CRL5)
  a 1,2-diacyl-sn-glycero-3-phospho-L-serine + H(+) = a 1,2-diacyl-sn-glycero-3-phosphoethanolamine + CO2 [RHEA:20828]

Not placed at a step:
Other members. Genes: ALC62_02463 (A0A195D2K7)

Pathway: phosphatidylethanolamine biosynthesis (phospholipid metabolism) in Cyphomyrmex costatus.
